Organism: Bacillus subtilis 168
Source: BsubCyc 2.6
This pathway was predicted computationally in this organism.

Steps:
1. a β-D-glucuronide + H2O => D-glucopyranuronate + an alcohol (EC 3.2.1.31)
   no enzyme is linked to this step in the database
2. D-glucopyranuronate <=> aldehydo-D-glucuronate (spontaneous)
3. aldehydo-D-glucuronate => D-fructuronate (EC 5.3.1.12)
   enzyme: galacturonate isomerase, encoded by uxaC (BSU12300)
4. D-fructuronate + H+ + NADH => NAD+ + D-mannonate (EC 1.1.1.57)
   enzyme: fructuronate reductase, encoded by uxuB (BSU12350)
5. D-mannonate => H2O + 2-dehydro-3-deoxy-D-gluconate (EC 4.2.1.8)
   enzyme: D-mannonate dehydratase, encoded by uxuA (BSU12340)
6. 2-dehydro-3-deoxy-D-gluconate + ATP => H+ + 2-dehydro-3-deoxy-D-gluconate 6-phosphate + ADP (EC 2.7.1.178, 2.7.1.45)
   enzyme: 2-keto-3-deoxygluconate kinase, encoded by kdgK (BSU22110)
7. 2-dehydro-3-deoxy-D-gluconate 6-phosphate => D-glyceraldehyde 3-phosphate + pyruvate (EC 4.1.2.55, 4.1.2.14)
   enzyme: 2-keto-3-deoxygluconate-6-phosphate aldolase, encoded by kdgA (BSU22100)

Genes (5): uxaC, uxuB, uxuA, kdgK, kdgA

This is the pathway superpathway of β-D-glucuronide and D-glucuronate degradation

Identifier: GLUCUROCAT-PWY
Synonyms: D-glucuronate catabolism; D-glucuronate degradation; glucuronic acid degradation; glucuronate degradation; β-D-glucuronide degradation
Pathway class: D-Glucuronate Degradation
Part of: superpathway of hexuronide and hexuronate degradation
Sub-pathways: D-fructuronate degradation; β-D-glucuronide and D-glucuronate degradation
Linked pathways: D-glyceraldehyde 3-phosphate -> glycolysis I (from glucose-6P)
Evidence: computational
